DTTP biosynthesis in Sphingomonas taxi

Class: Pyrimidine metabolism. Proteins placed by automatic annotation (unreviewed entries).

Member: thymidylate synthase (EC 2.1.1.45). Genes: thyA (MC45_06900, A0A097EF21)
  dUMP + (6R)-5,10-methylene-5,6,7,8-tetrahydrofolate = 7,8-dihydrofolate + dTMP [RHEA:12104]
